Osmoregulated periplasmic glucan (OPG) biosynthesis in Caulobacter radicis

Class: Glycan metabolism. Proteins placed by automatic annotation (unreviewed entries).

Other members. Genes: DDF65_11155 (A0A2T9JG08)
